Lipopolysaccharide biosynthesis in Pseudomonas aeruginosa PA7
Subsystem of AGORA2 Pseudomonas aeruginosa PA7, a genome-scale metabolic model of Pseudomonas aeruginosa PA7, version 2.01. It holds 30 reactions and 28 genes.
Reactions are grouped by the subsystem they have in other AGORA2 strains.

reaction | equation | compartment | EC | gene rule | PMID
KDOPSr: 3-deoxy-D-manno-octulosonic-acid 8-phosphate synthease, reversible | D-Arabinose 5-phosphate + H2O + Phosphoenolpyruvate <-> 3-Deoxy-D-manno-octulosonate 8-phosphate + phosphate | cytoplasm | 2.5.1.55 | PSPA7_RS07170 | -
KDOPP: 3-deoxy-manno-octulosonate-8-phosphatase | H2O + 3-Deoxy-D-manno-octulosonate 8-phosphate -> 3-Deoxy-D-manno-2-octulosonate + phosphate | cytoplasm | 3.1.3.45 | WP_012077212.1 or PSPA7_RS23975 | -
KDOCT2: 3-deoxy-manno-octulosonate cytidylyltransferase | CTP + 3-Deoxy-D-manno-2-octulosonate -> CMP-3-deoxy-D-manno-octulosonate + Diphosphate | cytoplasm | 2.7.7.38 | kdsB [WP_012075164.1] or PSPA7_RS10440 or cdsA [WP_003153763.1] or B7D75_RS12495 [WP_012075533.1] or PSPA7_RS07095 or PSPA7_RS12910 | -
CDOSKT: 3-deoxy-D-manno-octulosonic acid transferase | CMP-3-deoxy-D-manno-octulosonate + KDO-lipid IV(A) <-> CMP + H+ + KDO(2)-lipid IV(A) | cytoplasm | 2.4.99.13 | - | -
EDTXS1: Endotoxin Synthesis (lauroyl transferase) | Dodecanoyl-ACP (n-C12:0ACP) + KDO(2)-lipid IV(A) -> acyl carrier protein + KDO(2)-lipid IV(A) with laurate | cytoplasm | 2.3.1.- | WP_003150822.1 or PSPA7_RS00050 or PSPA7_RS09010 | -
EDTXS2: Endotoxin Synthesis (myristoyl transferase) | KDO(2)-lipid IV(A) with laurate + Myristoyl-ACP (n-C14:0ACP) -> acyl carrier protein + KDO(2)-lipid (A) | cytoplasm | 2.3.1.- | - | -
HEPT1: heptosyltransferase I (LPS core synthesis) | ADP-L-glycero-D-manno-heptose + KDO(2)-lipid (A) -> ADP + H+ + heptosyl-kdo2-lipidA | cytoplasm | 2.4.1.- | PSPA7_RS27420 | -
HEPT2: heptosyltransferase II (LPS core synthesis) | ADP-L-glycero-D-manno-heptose + heptosyl-kdo2-lipidA -> ADP + H+ + heptosyl-heptosyl-kdo2-lipidA | cytoplasm | 2.4.1.- | PSPA7_RS27425 | -
HEPK1: LPS heptose kinase I (LPS core synthesis) | ATP + heptosyl-heptosyl-kdo2-lipidA -> ADP + H+ + phospho-heptosyl-heptosyl-kdo2-lipidA | cytoplasm | 2.7.1.166 | PSPA7_RS27410 | -
HEPT3: heptosyltransferase III (LPS core synthesis) | ADP-L-glycero-D-manno-heptose + phospho-heptosyl-heptosyl-kdo2-lipidA -> ADP + H+ + heptosyl-phospho-heptosyl-heptosyl-kdo2-lipidA | cytoplasm | 2.4.1.- | - | -
HEPK2: LPS heptose kinase II (LPS core synthesis) | ATP + heptosyl-phospho-heptosyl-heptosyl-kdo2-lipidA -> ADP + H+ + phospho-heptosyl-phospho-heptosyl-heptosyl-kdo2-lipidA | cytoplasm | 2.7.1.167 | - | -
MOAT3C: 3-deoxy-D-manno-octulosonic acid transferase III (LPS core biosynthesis) | CMP-3-deoxy-D-manno-octulosonate + phospho-heptosyl-phospho-heptosyl-heptosyl-kdo2-lipidA -> CMP + H+ + kdo-phospho-heptosyl-phospho-heptosyl-heptosyl-kdo2-lipidA | cytoplasm | 2.4.99.12 | - | -
RHAT1: rhamnosyltransferase I (LPS core biosynthesis) | dTDP-L-rhamnose + kdo-phospho-heptosyl-phospho-heptosyl-heptosyl-kdo2-lipidA -> dTDP + H+ + inner core oligosaccharide lipid A (E coli) | cytoplasm | 2.4.1.- | - | -
GLCTR1: glucosyltransferase I (LPS core synthesis) | inner core oligosaccharide lipid A (E coli) + UDPglucose -> glucosyl-inner core oligosaccharide lipid A + H+ + UDP | cytoplasm | 2.4.1.- | PSPA7_RS27415 | -
GALT1: galactosyltransferase I (LPS core synthesis) | glucosyl-inner core oligosaccharide lipid A + UDPglucose -> galactosyl-glucosyl-inner core oligosaccharide lipid A + H+ + UDP | cytoplasm | 2.4.1.- | - | -
GLCTR2: glucosyltransferase II (LPS core synthesis) | galactosyl-glucosyl-inner core oligosaccharide lipid A + UDPglucose -> glucosyl-galactosyl-glucosyl-inner core oligosaccharide lipid A + H+ + UDP | cytoplasm | 2.4.1.- | - | -
GLCTR3: glucosyltransferase III (LPS core synthesis) | glucosyl-galactosyl-glucosyl-inner core oligosaccharide lipid A + UDPglucose -> glucosyl-glucosyl-galactosyl-glucosyl-inner core oligosaccharide lipid A + H+ + UDP | cytoplasm | 2.4.1.- | - | -
HEPT4: heptosyltransferase IV (LPS core synthesis) | ADP-L-glycero-D-manno-heptose + glucosyl-glucosyl-galactosyl-glucosyl-inner core oligosaccharide lipid A -> ADP + core oligosaccharide lipid A + H+ | cytoplasm | 2.4.1.56 | - | -
MOAT: 3-deoxy-D-manno-octulosonic acid transferase | CMP-3-deoxy-D-manno-octulosonate + 2,3,23-Tetrakis(beta-hydroxymyristoyl)-D-glucosaminyl-1,6-beta-D-glucosamine 1,4-bisphosphate -> CMP + H+ + KDO-lipid IV(A) | cytoplasm | 2.4.99.12 | - | -
S7PIr: sedoheptulose 7-phosphate isomerase (reversible) | Sedoheptulose 7-phosphate <-> D-Glycero-D-manno-heptose 7-phosphate | cytoplasm | 5.3.1.- | - | -
GMHEPK: D-glycero-D-manno-heptose 7-phosphate kinase | ATP + D-Glycero-D-manno-heptose 7-phosphate -> ADP + D-Glycero-D-manno-heptose 1,7-bisphosphate + H+ | cytoplasm | 2.7.1.167, 2.7.7.70 | - | -
GMHEPPA: D-glycero-D-manno-heptose 1,7-bisphosphate phosphatase | D-Glycero-D-manno-heptose 1,7-bisphosphate + H2O -> D-Glycero-D-manno-heptose 1-phosphate + phosphate | cytoplasm | 3.1.3.82, 3.1.3.83 | - | -
GMHEPAT: D-glycero-D-manno-hepose 1-phosphate adenyltransferase | ATP + D-Glycero-D-manno-heptose 1-phosphate + H+ -> ADP-D-glycero-D-manno-heptose + Diphosphate | cytoplasm | 2.7.1.167, 2.7.7.70 | - | -
AGMHE: ADP-D-glycero-D-manno-heptose epimerase | ADP-D-glycero-D-manno-heptose -> ADP-L-glycero-D-manno-heptose | cytoplasm | 5.1.3.20 | PSPA7_RS08580 | -
TDPDRRr: dTDP-4-dehydrorhamnose reductase, reversible | dTDP-4-dehydro-6-deoxy-L-mannose(2-) + H+ + NADPH <-> dTDP-L-rhamnose + NADP+ | cytoplasm | 1.1.1.133 | PSPA7_RS28160 or B7D75_RS04360 [WP_003153849.1] or PSPA7_RS04905 or B7D75_RS04360 [WP_003153849.1] or PSPA7_RS28160 or PSPA7_RS04905 | -
UHGADA: UDP-3-O-acetylglucosamine deacetylase | H2O + UDP-3-O-(3-hydroxytetradecanoyl)-N-acetylglucosamine -> Acetate + UDP-3-O-(3-hydroxytetradecanoyl)-D-glucosamine | cytoplasm | 3.5.1.108 | lpxC [WP_003150391.1] or PSPA7_RS23715 | -
U23GAAT: UDP-3-O-(3-hydroxymyristoyl)glucosamine acyltransferase | (R)-3-Hydroxytetradecanoyl-[acyl-carrier protein] + UDP-3-O-(3-hydroxytetradecanoyl)-D-glucosamine -> acyl carrier protein + H+ + UDP-2,3-bis(3-hydroxytetradecanoyl)glucosamine | cytoplasm | 2.3.1.191 | PSPA7_RS07120 | -
LPADSS: Lipid A disaccaride synthase | 2,3-Bis(3-hydroxytetradecanoyl)-beta-D-glucosaminyl 1-phosphate + UDP-2,3-bis(3-hydroxytetradecanoyl)glucosamine -> H+ + Lipid A Disaccharide + UDP | cytoplasm | 2.4.1.182 | PSPA7_RS07135 or WP_003153755.1 | -
TDSK: Tetraacyldisaccharide 4kinase | ATP + Lipid A Disaccharide -> ADP + H+ + 2,3,23-Tetrakis(beta-hydroxymyristoyl)-D-glucosaminyl-1,6-beta-D-glucosamine 1,4-bisphosphate | cytoplasm | 2.7.1.130 | PSPA7_RS10430 or WP_003157521.1 | -
USHD: UDP-sugar hydrolase | H2O + UDP-2,3-bis(3-hydroxytetradecanoyl)glucosamine -> 2 H+ + 2,3-Bis(3-hydroxytetradecanoyl)-beta-D-glucosaminyl 1-phosphate + UMP | cytoplasm | 3.6.1.45 | PSPA7_RS16670 | -